MapMan bin: Amino acid metabolism > biosynthesis > serine family > non-photorespiratory serine > phosphoserine phosphatase
Species: Beta vulgaris
Database: MapMan bin assignment (PLAZA 5.0)
Identifier: 4.1.4.1.3
Parent bin: Amino acid metabolism > biosynthesis > serine family > non-photorespiratory serine

Genes assigned to this bin (2):
- EL10Ac1g02367
- EL10Ac8g18666
